Target: Atg16l1
Organism: Mus musculus (translated from human by orthology)
Evidence: text mining, prediction, high-throughput screens or automatic expansion of pathway diagrams; not curated as such by hand
Identifier: Q8C0J2
Protein name: Autophagy-related protein 16-1

Text-mined or predicted regulation:
1. Runx1 regulates transcription of Atg16l1 [PAZAR, DoRothEA confidence D; PMID 20019798]
2. Transcription factors without a cited paper, each regulates transcription of Atg16l1: Cebpa, Egr1, Esr1, Ets1, Fos, Foxa1, Foxp1, Gata3, Hnf4a, Mitf, Stat1, Tfap2c, Vdr [PAZAR, DoRothEA confidence D]; Ctcf [ARACNe-GTEx, ENCODE-proximal, PAZAR, DoRothEA confidence D]; E2f4 [ARACNe-GTEx, JASPAR, PAZAR, DoRothEA confidence B]; Etv1, Glyr1, Irf1, Klf6, Maf, Prdm1, Prox1, Stat5a, Stat5b, Tcf4, Terf1, Zeb2 [ReMap, DoRothEA confidence D]; Rad21 [ENCODE-proximal]
3. Phosphorylation at Thr300 by Chuk [REACH; PMID 28082356]